Isopentenyl diphosphate biosynthesis via DXP pathway in Falsigemmobacter intermedius

Class: Isoprenoid biosynthesis. Proteins placed by automatic annotation (unreviewed entries).

Sub-pathway: isopentenyl diphosphate from 1-deoxy-D-xylulose 5-phosphate
Step 1 of 6: 1-deoxy-D-xylulose-5-phosphate reductoisomerase (EC 1.1.1.267). Genes: dxr (EP867_13760, A0A3S3U503)
  2-C-methyl-D-erythritol 4-phosphate + NADP(+) = 1-deoxy-D-xylulose 5-phosphate + NADPH + H(+) [RHEA:13717]
Step 3 of 6: 4-(cytidine 5'-diphospho)-2-C-methyl-D-erythritol kinase (EC 2.7.1.148). Genes: ispE (EP867_02300, A0A3S3YIN5)
  4-CDP-2-C-methyl-D-erythritol + ATP = 4-CDP-2-C-methyl-D-erythritol 2-phosphate + ADP + H(+) [RHEA:18437]
Step 4 of 6: 2-C-methyl-D-erythritol 2,4-cyclodiphosphate synthase (EC 4.6.1.12); 2-C-methyl-D-erythritol 4-phosphate cytidylyltransferase (EC 2.7.7.60). Genes: ispDF (EP867_05945, A0A3S4XW31)
  4-CDP-2-C-methyl-D-erythritol 2-phosphate = 2-C-methyl-D-erythritol 2,4-cyclic diphosphate + CMP [RHEA:23864]
  2-C-methyl-D-erythritol 4-phosphate + CTP + H(+) = 4-CDP-2-C-methyl-D-erythritol + diphosphate [RHEA:13429]
Step 5 of 6: (E)-4-hydroxy-3-methylbut-2-enyl-diphosphate synthase (flavodoxin) (EC 1.17.7.3). Genes: ispG (EP867_01730, A0A3S3VAT3)
  (2E)-4-hydroxy-3-methylbut-2-enyl diphosphate + oxidized [flavodoxin] + H2O + 2 H(+) = 2-C-methyl-D-erythritol 2,4-cyclic diphosphate + reduced [flavodoxin] [RHEA:43604]
Step 6 of 6: 4-hydroxy-3-methylbut-2-enyl diphosphate reductase (EC 1.17.7.4). Genes: ispH (EP867_06805, A0A444MDE9)
  isopentenyl diphosphate + 2 oxidized [2Fe-2S]-[ferredoxin] + H2O = (2E)-4-hydroxy-3-methylbut-2-enyl diphosphate + 2 reduced [2Fe-2S]-[ferredoxin] + 2 H(+) [RHEA:24488]
  dimethylallyl diphosphate + 2 oxidized [2Fe-2S]-[ferredoxin] + H2O = (2E)-4-hydroxy-3-methylbut-2-enyl diphosphate + 2 reduced [2Fe-2S]-[ferredoxin] + 2 H(+) [RHEA:24825]
